# Photosynthesis > photophosphorylation > photosystem II > assembly > assembly factor (PAM68)

Organism: Manihot esculenta
Source: MapMan bin assignment (MapMan store resource 540)

Genes assigned to this bin (2):
- LOC110602173 (protein PAM68, chloroplastic)
- LOC110631184 (uncharacterized protein PAM68-like)

Identifier: 1.1.1.3.13
Parent bin: Photosynthesis > photophosphorylation > photosystem II > assembly
